Organism: Oryza sativa Japonica Group
Source: MapMan bin assignment (MapMan store resource 541)

Genes assigned to this bin (1):
- LOC4331334 (probable glucuronosyltransferase Os03g0107900)

MapMan bin: Cell wall organisation > hemicellulose > xylan > biosynthesis > glucuronosyltransferase activities > glucuronoxylan glucuronosyltransferase (IRX7)
Identifier: 21.2.2.1.2.2
Parent bin: Cell wall organisation > hemicellulose > xylan > biosynthesis > glucuronosyltransferase activities
